UMP biosynthesis via salvage pathway in [Clostridium] ultunense Esp

Class: Pyrimidine metabolism. Proteins placed by automatic annotation (unreviewed entries).

Sub-pathway: UMP from uracil
Step 1 of 1: uracil phosphoribosyltransferase (EC 2.4.2.9). Genes: upp (CUESP1_1212, M1ZK25)
  UMP + diphosphate = 5-phospho-alpha-D-ribose 1-diphosphate + uracil [RHEA:13017]

Sub-pathway: UMP from uridine
Step 1 of 1: uridine/cytidine kinase (EC 2.7.1.48). Genes: udk (CUESP1_1840, M1ZBU7)
  cytidine + ATP = CMP + ADP + H(+) [RHEA:24674]
  uridine + ATP = UMP + ADP + H(+) [RHEA:16825]
